One subsystem of Lelliottia_amnigena_S10_bc10_testmultiplegenomes (TheMEMOLab/SalmonMicrobialGenomeAtlas_SMGA), a genome-scale metabolic model of Lelliottia amnigena: 13 reactions and 15 genes.

reaction | equation | compartment | EC | gene rule | PMID
ATP:2-deoxy-5-hydroxymethylcytidine-5-diphosphate phosphotransferase | 2-Deoxy-5-hydroxymethylcytidine-5-diphosphate + ATP <=> 2-Deoxy-5-hydroxymethylcytidine-5-triphosphate + ADP | cytosol | - | Lelliottia_amnigena_S10_bc10__testmultiplegenomes.RAST.CDS.1367 or Lelliottia_amnigena_S10_bc10__testmultiplegenomes.RAST.CDS.1368 | -
Cytosine Deaminase | cytosine + Water + proton => Ammonium + uracil | cytosol | 3.5.4.1 | Lelliottia_amnigena_S10_bc10__testmultiplegenomes.RAST.CDS.2378 | -
Pyrimidine-Nucleoside Phosphorylase (Uracil) | hydrogenphosphate + Uridine <=> alpha-D-Ribose 1-phosphate + uracil | cytosol | 2.4.2.2, 2.4.2.3 | Lelliottia_amnigena_S10_bc10__testmultiplegenomes.RAST.CDS.2596 | -
DUTP Diphosphatase | dUTP + Water => dUMP + proton + Diphosphate | cytosol | 3.6.1.-, 3.6.1.23, 3.6.1.9 | Lelliottia_amnigena_S10_bc10__testmultiplegenomes.RAST.CDS.2976 | -
5-Nucleotidase (dUMP) | dUMP + Water => Deoxyuridine + hydrogenphosphate | cytosol | 3.1.3.5, 3.1.3.89 | Lelliottia_amnigena_S10_bc10__testmultiplegenomes.RAST.CDS.1703 or Lelliottia_amnigena_S10_bc10__testmultiplegenomes.RAST.CDS.1703 or (Lelliottia_amnigena_S10_bc10__testmultiplegenomes.RAST.CDS.4459 or Lelliottia_amnigena_S10_bc10__testmultiplegenomes.RAST.CDS.3973 or Lelliottia_amnigena_S10_bc10__testmultiplegenomes.RAST.CDS.4460) or (Lelliottia_amnigena_S10_bc10__testmultiplegenomes.RAST.CDS.1340 or Lelliottia_amnigena_S10_bc10__testmultiplegenomes.RAST.CDS.1703 or Lelliottia_amnigena_S10_bc10__testmultiplegenomes.RAST.CDS.2651 or Lelliottia_amnigena_S10_bc10__testmultiplegenomes.RAST.CDS.2652) | -
5-Methylcytosine aminohydrolase | 5-Methylcytosine + Water + proton => Ammonium + Thymine | cytosol | - | Lelliottia_amnigena_S10_bc10__testmultiplegenomes.RAST.CDS.2378 | -
Thymidine Phosphorylase | hydrogenphosphate + Thymidine <=> 2-Deoxy-D-ribose 1-phosphate + Thymine | cytosol | 2.4.2.2, 2.4.2.4 | Lelliottia_amnigena_S10_bc10__testmultiplegenomes.RAST.CDS.3507 or Lelliottia_amnigena_S10_bc10__testmultiplegenomes.RAST.CDS.3508 | -
5-Nucleotidase (UMP) | Water + UMP => hydrogenphosphate + Uridine | cytosol | 3.1.3.5 | (Lelliottia_amnigena_S10_bc10__testmultiplegenomes.RAST.CDS.2652 or Lelliottia_amnigena_S10_bc10__testmultiplegenomes.RAST.CDS.1340 or Lelliottia_amnigena_S10_bc10__testmultiplegenomes.RAST.CDS.1703 or Lelliottia_amnigena_S10_bc10__testmultiplegenomes.RAST.CDS.2651) or (Lelliottia_amnigena_S10_bc10__testmultiplegenomes.RAST.CDS.4460 or Lelliottia_amnigena_S10_bc10__testmultiplegenomes.RAST.CDS.4459 or Lelliottia_amnigena_S10_bc10__testmultiplegenomes.RAST.CDS.3973) or Lelliottia_amnigena_S10_bc10__testmultiplegenomes.RAST.CDS.1703 | -
5-Nucleotidase (dCMP) | dCMP + Water => Deoxycytidine + hydrogenphosphate | cytosol | 3.1.3.5, 3.1.3.89 | Lelliottia_amnigena_S10_bc10__testmultiplegenomes.RAST.CDS.1703 or (Lelliottia_amnigena_S10_bc10__testmultiplegenomes.RAST.CDS.4459 or Lelliottia_amnigena_S10_bc10__testmultiplegenomes.RAST.CDS.3973 or Lelliottia_amnigena_S10_bc10__testmultiplegenomes.RAST.CDS.4460) or (Lelliottia_amnigena_S10_bc10__testmultiplegenomes.RAST.CDS.1703 or Lelliottia_amnigena_S10_bc10__testmultiplegenomes.RAST.CDS.2651 or Lelliottia_amnigena_S10_bc10__testmultiplegenomes.RAST.CDS.1340 or Lelliottia_amnigena_S10_bc10__testmultiplegenomes.RAST.CDS.2652) | -
Deoxycytidine Deaminase | Deoxycytidine + Water + proton => Deoxyuridine + Ammonium | cytosol | 3.5.4.5 | Lelliottia_amnigena_S10_bc10__testmultiplegenomes.RAST.CDS.1033 | -
5-Nucleotidase (CMP) | CMP + Water => Cytidine + hydrogenphosphate | cytosol | 3.1.3.5, 3.1.3.91 | (Lelliottia_amnigena_S10_bc10__testmultiplegenomes.RAST.CDS.1340 or Lelliottia_amnigena_S10_bc10__testmultiplegenomes.RAST.CDS.1703 or Lelliottia_amnigena_S10_bc10__testmultiplegenomes.RAST.CDS.2651 or Lelliottia_amnigena_S10_bc10__testmultiplegenomes.RAST.CDS.2652) or (Lelliottia_amnigena_S10_bc10__testmultiplegenomes.RAST.CDS.3973 or Lelliottia_amnigena_S10_bc10__testmultiplegenomes.RAST.CDS.4459 or Lelliottia_amnigena_S10_bc10__testmultiplegenomes.RAST.CDS.4460) or Lelliottia_amnigena_S10_bc10__testmultiplegenomes.RAST.CDS.1703 | -
Cytidine Deaminase | Cytidine + Water + proton => Ammonium + Uridine | cytosol | 3.5.4.5 | Lelliottia_amnigena_S10_bc10__testmultiplegenomes.RAST.CDS.1033 | -
5-Nucleotidase (dTMP) | dTMP + Water => hydrogenphosphate + Thymidine | cytosol | 3.1.3.35, 3.1.3.5, 3.1.3.89 | (Lelliottia_amnigena_S10_bc10__testmultiplegenomes.RAST.CDS.2652 or Lelliottia_amnigena_S10_bc10__testmultiplegenomes.RAST.CDS.1703 or Lelliottia_amnigena_S10_bc10__testmultiplegenomes.RAST.CDS.1340 or Lelliottia_amnigena_S10_bc10__testmultiplegenomes.RAST.CDS.2651) or (Lelliottia_amnigena_S10_bc10__testmultiplegenomes.RAST.CDS.4460 or Lelliottia_amnigena_S10_bc10__testmultiplegenomes.RAST.CDS.3973 or Lelliottia_amnigena_S10_bc10__testmultiplegenomes.RAST.CDS.4459) or Lelliottia_amnigena_S10_bc10__testmultiplegenomes.RAST.CDS.1703 | -

Genes: Lelliottia_amnigena_S10_bc10__testmultiplegenomes.RAST.CDS.1367, Lelliottia_amnigena_S10_bc10__testmultiplegenomes.RAST.CDS.1368, Lelliottia_amnigena_S10_bc10__testmultiplegenomes.RAST.CDS.2378, Lelliottia_amnigena_S10_bc10__testmultiplegenomes.RAST.CDS.1033, Lelliottia_amnigena_S10_bc10__testmultiplegenomes.RAST.CDS.2976, Lelliottia_amnigena_S10_bc10__testmultiplegenomes.RAST.CDS.1703, Lelliottia_amnigena_S10_bc10__testmultiplegenomes.RAST.CDS.4459, Lelliottia_amnigena_S10_bc10__testmultiplegenomes.RAST.CDS.3973, Lelliottia_amnigena_S10_bc10__testmultiplegenomes.RAST.CDS.4460, Lelliottia_amnigena_S10_bc10__testmultiplegenomes.RAST.CDS.1340, Lelliottia_amnigena_S10_bc10__testmultiplegenomes.RAST.CDS.2651, Lelliottia_amnigena_S10_bc10__testmultiplegenomes.RAST.CDS.2652, Lelliottia_amnigena_S10_bc10__testmultiplegenomes.RAST.CDS.2596, Lelliottia_amnigena_S10_bc10__testmultiplegenomes.RAST.CDS.3507, Lelliottia_amnigena_S10_bc10__testmultiplegenomes.RAST.CDS.3508

Subsystem: Pyrimidine catabolism